Enzyme: Ggcx
Organism: Mus musculus (translated from human by orthology)
Modification: carboxylation
Protein name: Vitamin K-dependent gamma-carboxylase

Substrates and sites (the sources may list a subunit or partner of the modifying enzyme):
1. F10: Glu46 [SIGNOR; PMID 9538022]; Glu47 [SIGNOR; PMID 9538022]; Glu54 [SIGNOR; PMID 9538022]; Glu56 [SIGNOR; PMID 9538022]; Glu59 [SIGNOR; PMID 9538022]; Glu60 [SIGNOR; PMID 9538022]; Glu65 [SIGNOR; PMID 9538022]; Glu66 [SIGNOR; PMID 9538022]; Glu69 [SIGNOR; PMID 9538022]; Glu72 [SIGNOR; PMID 9538022]; Glu79 [SIGNOR; PMID 9538022]
2. F2: Glu50 [SIGNOR; PMID 10556651]; Glu58 [SIGNOR; PMID 10556651]; Glu60 [SIGNOR; PMID 10556651]; Glu63 [SIGNOR; PMID 10556651]; Glu69 [SIGNOR; PMID 10556651]; Glu73 [SIGNOR; PMID 10556651]; Glu76 [SIGNOR; PMID 10556651]
3. F9: Glu53 [HPRD, SIGNOR; PMID 11133752]; Glu54 [HPRD, SIGNOR; PMID 11133752]; Glu61 [HPRD, SIGNOR; PMID 11133752]; Glu63 [HPRD, SIGNOR; PMID 11133752]; Glu66 [HPRD, SIGNOR; PMID 11133752]; Glu67 [HPRD, SIGNOR; PMID 11133752]; Glu72 [HPRD, SIGNOR; PMID 11133752]; Glu73 [HPRD, SIGNOR; PMID 11133752]; Glu76 [HPRD, SIGNOR; PMID 11133752]; Glu79 [HPRD, SIGNOR; PMID 11133752]; Glu82 [HPRD, SIGNOR; PMID 11133752]; Glu86 [HPRD, SIGNOR; PMID 11133752]